A KEGG organism pathway
Organism: Paracoccus methylovorus (Prokaryotes > Bacteria > Alphaproteobacteria > Paracoccus)
Projected from a reference pathway through KEGG orthologs, so not all of it need apply to this organism.

Reactions:
  UDP-glucose <=> UDP-glucuronate. UDP-glucose + H2O + 2 NAD+ <=> UDP-glucuronate + 2 NADH + 2 H+ (R00286, EC 1.1.1.22). Catalysed by UDPglucose 6-dehydrogenase: JWJ88_19015.
  Xylitol <=> D-Xylulose. Xylitol + NAD+ <=> D-Xylulose + NADH + H+ (R01896, EC 1.1.1.9). Catalysed by D-xylulose reductase: JWJ88_08030.
  D-Xylulose <=> D-Xylulose 5-phosphate. ATP + D-Xylulose <=> ADP + D-Xylulose 5-phosphate (R01639, EC 2.7.1.17). Catalysed by xylulokinase: xylB (JWJ88_08025).
  D-Glucose 1-phosphate => UDP-glucose. UTP + D-Glucose 1-phosphate <=> Diphosphate + UDP-glucose (R00289, EC 2.7.7.9). Catalysed by UTP--glucose-1-phosphate uridylyltransferase: JWJ88_08760.
  2,5-Dioxopentanoate => 2-Oxoglutarate. 2,5-Dioxopentanoate + NADP+ + H2O <=> 2-Oxoglutarate + NADPH + H+ (R00264, EC 1.2.1.26). Catalysed by 2,5-dioxopentanoate dehydrogenase: JWJ88_18870.
  D-Xylulose <=> D-Lyxose (R01898, EC 5.3.1.15). Catalysed by D-lyxose ketol-isomerase: JWJ88_05090.
  D-Ribulose 5-phosphate <=> D-Xylulose 5-phosphate (R01529, EC 5.1.3.1). Catalysed by ribulose-phosphate 3-epimerase: JWJ88_01095.
  D-Ribulose <=> D-Ribulose 5-phosphate. ATP + D-Ribulose <=> ADP + D-Ribulose 5-phosphate (R01526, EC 2.7.1.47). Catalysed by D-ribulokinase: JWJ88_18100, JWJ88_07995.
  D-Ribulose 1-phosphate <=> Glycerone phosphate + Glycolaldehyde (R12696, EC 4.1.2.17). Catalysed by L-fuculose-phosphate aldolase: JWJ88_12775.
  Ribitol <=> D-Ribulose. Ribitol + NAD+ <=> D-Ribulose + NADH + H+ (R01895, EC 1.1.1.56). Catalysed by ribitol 2-dehydrogenase: JWJ88_08000.

Name of this pathway: Pentose and glucuronate interconversions - Paracoccus methylovorus
KEGG pathway pmeh00040
Class: Metabolism > Carbohydrate metabolism
